# Cell cycle organisation > mitosis and meiosis > meiotic recombination > meiotic double strand break initiation > meiotic topoisomerase-VI complex > accessory component MIDGET

Organism: Musa acuminata
Source: MapMan bin assignment (PLAZA 5.0)

Genes assigned to this bin (1):
- Ma07_g21150

Identifier: 13.3.5.2.1.3
Parent bin: Cell cycle organisation > mitosis and meiosis > meiotic recombination > meiotic double strand break initiation > meiotic topoisomerase-VI complex
